Riboflavin biosynthesis in Apostasia shenzhenica

Class: Cofactor biosynthesis. Proteins placed by automatic annotation (unreviewed entries).

Sub-pathway: 5-amino-6-(D-ribitylamino)uracil from GTP
Step 1 of 4: GTP cyclohydrolase II (EC 3.5.4.25). Genes: RIBBA (AXF42_Ash017396, A0A2I0BDK2)
  GTP + 4 H2O = 2,5-diamino-6-hydroxy-4-(5-phosphoribosylamino)-pyrimidine + formate + 2 phosphate + 3 H(+) [RHEA:23704]

Sub-pathway: riboflavin from 2-hydroxy-3-oxobutyl phosphate and 5-amino-6-(D-ribitylamino)uracil
Step 1 of 2: 6,7-dimethyl-8-ribityllumazine synthase (EC 2.5.1.78). Genes: AXF42_Ash011158 (A0A2I0AKZ3)
  (2S)-2-hydroxy-3-oxobutyl phosphate + 5-amino-6-(D-ribitylamino)uracil = 6,7-dimethyl-8-(1-D-ribityl)lumazine + phosphate + 2 H2O + H(+) [RHEA:26152]

Not placed at a step:
Other members. Genes: CPI1 (AXF42_Ash015144, A0A2I0AQE1), AXF42_Ash006184 (A0A2I0B0G0)
